Organism: Lactuca sativa
Source: MapMan bin assignment (PLAZA 5.0)

Genes assigned to this bin (1):
- Lsat_1_v5_gn_5_189761

MapMan bin: Protein biosynthesis > ribosome biogenesis > small ribosomal subunit (SSU) > SSU processome > pre-40S ribosomal subunit nuclear assembly > UtpA module > assembly factor (SWA1)
Identifier: 17.1.3.2.1.2.3
Parent bin: Protein biosynthesis > ribosome biogenesis > small ribosomal subunit (SSU) > SSU processome > pre-40S ribosomal subunit nuclear assembly > UtpA module
